Glycerol degradation via glycerol kinase pathway in Nocardiopsis metallicus

Class: Polyol metabolism. Proteins placed by automatic annotation (unreviewed entries).

Sub-pathway: sn-glycerol 3-phosphate from glycerol
Step 1 of 1: glycerol kinase (EC 2.7.1.30). Genes: glpK (HNR07_003681, A0A840W8V7)
  glycerol + ATP = sn-glycerol 3-phosphate + ADP + H(+) [RHEA:21644]
